# Lysine degradation - Atlantibacter hermannii
KEGG pathway ahn00310
Organism: Atlantibacter hermannii (Prokaryotes > Bacteria > Enterobacteria > Atlantibacter)
The steps and any description are KEGG's general ones. This genome's genes are matched to them by orthology.
Class: Metabolism > Amino acid metabolism

Lysine degradation, bacteria, L-lysine => succinate (module M00956, partly present):
1. L-Lysine => Cadaverine. L-Lysine <=> Cadaverine + CO2 (R00462, EC 4.1.1.18). Catalysed by lysine decarboxylase: ldcC (NCTC12129_00982), cadA (NCTC12129_00987).
2. Cadaverine => 5-Aminopentanal. Cadaverine + 2-Oxoglutarate <=> 5-Aminopentanal + L-Glutamate (R12214, EC 2.6.1.82). Catalysed by putrescine aminotransferase: patA (NCTC12129_00716).
3. 5-Aminopentanal => 5-Aminopentanoate. 5-Aminopentanal + NAD+ + H2O <=> 5-Aminopentanoate + NADH + H+ (R12215, EC 1.2.1.19). Catalysed by aminobutyraldehyde dehydrogenase: ydcW (NCTC12129_02711).
4. 5-Aminopentanoate <=> 5-Oxopentanoate. Reaction R02274. No gene is listed for this step.
5. 5-Oxopentanoate <=> Glutarate. 5-Oxopentanoate + NAD+ + H2O <=> Glutarate + NADH + H+ (R02401, EC 1.2.1.20). Catalysed by succinate-semialdehyde dehydrogenase / glutarate-semialdehyde dehydrogenase: gabD_2 (NCTC12129_00538).
6. Glutarate + 2-Oxoglutarate => (S)-2-Hydroxyglutarate + Succinate. Reaction R12216. No gene is listed for this step.
7. (S)-2-Hydroxyglutarate => 2-Oxoglutarate. Reaction R12217. No gene is listed for this step.

Further reactions:
* Crotonoyl-CoA => (S)-3-Hydroxybutanoyl-CoA. (S)-3-Hydroxybutanoyl-CoA <=> Crotonoyl-CoA + H2O (R03026, EC 4.2.1.17). Catalysed by 3-hydroxyacyl-CoA dehydrogenase / enoyl-CoA hydratase / 3-hydroxybutyryl-CoA epimerase: fadJ (NCTC12129_01468); 3-hydroxyacyl-CoA dehydrogenase / enoyl-CoA hydratase / 3-hydroxybutyryl-CoA epimerase / enoyl-CoA isomerase: fadB (NCTC12129_04706).
* (S)-3-Hydroxybutanoyl-CoA <=> Acetoacetyl-CoA. (S)-3-Hydroxybutanoyl-CoA + NAD+ <=> Acetoacetyl-CoA + NADH + H+ (R01975, EC 1.1.1.35). Catalysed by 3-hydroxyacyl-CoA dehydrogenase / enoyl-CoA hydratase / 3-hydroxybutyryl-CoA epimerase: fadJ; 3-hydroxyacyl-CoA dehydrogenase / enoyl-CoA hydratase / 3-hydroxybutyryl-CoA epimerase / enoyl-CoA isomerase: fadB.
* Acetoacetyl-CoA => Acetyl-CoA. 2 Acetyl-CoA <=> CoA + Acetoacetyl-CoA (R00238, EC 2.3.1.9). Catalysed by acetyl-CoA C-acetyltransferase: yqeF (NCTC12129_04039), atoB_2 (NCTC12129_01588).
* L-Lysine <=> D-Lysine (R00460, EC 5.1.1.10). Catalysed by amino-acid racemase: ygeA (NCTC12129_04035).
* 2-Oxoadipate => (R)-2-Hydroxyglutarate. 2-Oxoadipate + Oxygen <=> (R)-2-Hydroxyglutarate + CO2 (R13011, EC 1.13.11.93). Catalysed by 2-oxoadipate dioxygenase/decarboxylase: ydcJ (NCTC12129_02746).
* [Dihydrolipoyllysine-residue succinyltransferase] S-glutaryldihydrolipoyllysine => Glutaryl-CoA. Glutaryl-CoA + Enzyme N6-(dihydrolipoyl)lysine <=> CoA + [Dihydrolipoyllysine-residue succinyltransferase] S-glutaryldihydrolipoyllysine (R02571, EC 2.3.1.61). Catalysed by 2-oxoglutarate dehydrogenase E2 component (dihydrolipoamide succinyltransferase): sucB (NCTC12129_03488).
* Enzyme N6-(dihydrolipoyl)lysine => Enzyme N6-(lipoyl)lysine. Enzyme N6-(dihydrolipoyl)lysine + NAD+ <=> Enzyme N6-(lipoyl)lysine + NADH + H+ (R07618, EC 1.8.1.4). Catalysed by dihydrolipoyl dehydrogenase: lpdA (NCTC12129_00906).
